Organism: Mus musculus
Source: Rat Genome Database disease ontology annotations
Evidence codes: ISO sequence orthology

Genes annotated directly (1):
- Tenm3 (teneurin transmembrane protein 3): ISO from OMIM; ISO from ClinVar PMID:22766609

Disease: Microphthalmia/Coloboma 9
Identifier: DOID:9001920
Synonyms: isolated microphthalmia with coloboma 9; MCOPC9; MCOPCB9
Parent terms: is a Isolated Microphthalmia with Coloboma
